Gluconeogenesis in Saccharomycodes ludwigii

Class: Carbohydrate biosynthesis. Proteins placed by automatic annotation (unreviewed entries).

Member: triose-phosphate isomerase (EC 5.3.1.1). Genes: SCODWIG_00702 (A0A376B2R7)
  D-glyceraldehyde 3-phosphate = dihydroxyacetone phosphate [RHEA:18585]
Member: phosphoenolpyruvate carboxykinase (ATP) (EC 4.1.1.49). Genes: SCODWIG_03198 (A0A376B9V4)
  oxaloacetate + ATP = phosphoenolpyruvate + ADP + CO2 [RHEA:18617]
Member: pyruvate carboxylase (EC 6.4.1.1). Genes: SCODWIG_02505 (A0A376B888)
  hydrogencarbonate + pyruvate + ATP = oxaloacetate + ADP + phosphate + H(+) [RHEA:20844]
